L-cysteine biosynthesis in Bermanella marisrubri

Class: Amino-acid biosynthesis. Proteins placed by automatic annotation (unreviewed entries).

Sub-pathway: L-cysteine from L-serine
Step 2 of 2: cysteine synthase (EC 2.5.1.47). Genes: RED65_03845 (Q1MXP2)
  O-acetyl-L-serine + hydrogen sulfide = L-cysteine + acetate [RHEA:14829]
